Cysteine Metabolism in Marinobacter lutaoensis T5054
Subsystem of EMBL GEMs Marinobacter lutaoensis T5054, a genome-scale metabolic model of Marinobacter lutaoensis T5054. It holds 12 reactions and 18 genes.
The model file names no subsystems; reactions are grouped by the subsystem or pathway that their identifiers have in BiGG, VMH, KEGG or MetaCyc, so a group may be only a fragment of its pathway.

1. Alanyl aminopeptidase (cys-gly) (AMPTASECG), EC 3.4.13.18
   Cys-Gly + H2O -> L-Cysteine + Glycine  (cytosol)
   Genes: WP_076723871.1 or WP_076724273.1 or WP_076725600.1

2. Cysteine Desulfhydrase (CYSDS), EC 4.4.1.8
   L-Cysteine + H2O -> Hydrogen sulfide + Ammonium + Pyruvate  (cytosol)
   Genes: WP_076724084.1

3. Cysteine synthase (CYSS), EC 2.5.1.65
   O-Acetyl-L-serine + Hydrogen sulfide -> Acetate + L-Cysteine + H+  (cytosol)
   Genes: WP_076725066.1 or WP_076725316.1

4. Cysteine desulfurase (CYSDSF)
   L-Cysteine -> L-Alanine + Sulfur  (cytosol)
   Genes: WP_076723871.1

5. Sulfate adenyltransferase (SADT2), EC 2.7.7.4
   ATP + GTP + H2O + Sulfate -> Adenosine 5'-phosphosulfate + GDP + Phosphate + Diphosphate  (cytosol)
   Genes: WP_076723195.1 or (WP_076722467.1 and WP_076722468.1)

6. Adenylyl-sulfate kinase (ADSK), EC 2.7.1.25
   Adenosine 5'-phosphosulfate + ATP -> ADP + H+ + 3'-Phosphoadenylyl sulfate  (cytosol)
   Genes: WP_076722547.1 or WP_076722560.1

7. Phosphoadenylyl-sulfate reductase (thioredoxin) (PAPSR), EC 1.8.4.8
   3'-Phosphoadenylyl sulfate + Reduced thioredoxin -> 2 H+ + Adenosine 3',5'-bisphosphate + Sulfite + Oxidized thioredoxin  (cytosol)
   Genes: WP_076723040.1

8. 3',5'-bisphosphate nucleotidase (BPNT), EC 3.1.3.7
   H2O + Adenosine 3',5'-bisphosphate -> AMP + Phosphate  (cytosol)
   Genes: WP_076722521.1

9. Phosphoadenylyl-sulfate reductase (glutaredoxin) (PAPSR2), EC 1.8.4.8
   Glutaredoxin (reduced) + 3'-Phosphoadenylyl sulfate -> Glutaredoxin (oxidized) + 2 H+ + Adenosine 3',5'-bisphosphate + Sulfite  (cytosol)
   Genes: WP_076725204.1 or WP_076725406.1

10. Serine O-acetyltransferase (SERAT), EC 2.3.1.30
   Acetyl-CoA + L-Serine <-> O-Acetyl-L-serine + Coenzyme A  (cytosol)
   Genes: WP_076723869.1 or WP_076724634.1

11. O-acetyl-L-serine sulfhydrylase (SLCYSS), EC 2.5.1.47
   O-Acetyl-L-serine + Thiosulfate -> Acetate + S-Sulfo-L-cysteine  (cytosol)
   Genes: WP_076722626.1 or WP_076725316.1

12. S-sulfo-L-cysteine sulfite lyase (SCYSSL)
   2 Reduced glutathione + S-Sulfo-L-cysteine -> L-Cysteine + Oxidized glutathione + H+ + Sulfite  (cytosol)